A KEGG organism pathway
Organism: Flavobacterium branchiophilum (Prokaryotes > Bacteria > Bacteroidota > Flavobacterium)
Derived from the reference map by orthology, which does not show that the pathway is active here.
Only part of this genome's gene assignments is listed here.

Reactions
* Malonyl-CoA + Acyl-carrier protein => Malonyl-[acyl-carrier protein]. Malonyl-CoA + Acyl-carrier protein <=> CoA + Malonyl-[acyl-carrier protein] (R01626, EC 2.3.1.39). Catalysed by [acyl-carrier-protein] S-malonyltransferase: fabD (FBFL15_0489).

Other genes on the map
* FBFL15_0290: Putative acyl-[acyl-carrier-protein] desaturase [K03921; EC 1.14.19.2, 1.14.19.11, 1.14.19.26]

This pathway is Mycolic acid biosynthesis - Flavobacterium branchiophilum.
KEGG pathway fbr00074
Class: Metabolism > Lipid metabolism

Mycolic acids are alpha-alkyl, beta-hydroxy long-chain fatty acids, which are essential components of the cell walls of mycobacteria and related bacteria such as Nocardia and Rhodococcus. The structures of mycolic acids are composed of a meromycolic chain and an alpha-branch. Functional groups and carbon chain lengths vary depending on the genus, species and strain levels of bacteria. Corynebacteria also synthesize mycolic acids, called corynomycolic acids, which are shorter and less modified than mycobacterial mycolic acids. In mycobacteria, the biosynthetic pathway starts with de novo synthesis and elongation of fatty acids by FAS I and FAS II, respectively. FAS II products undergo further elongation, desaturation and modification to produce meromycolic acids, while carboxylation of very-long-chain acyl-CoA further elongated by FAS I yields carboxyacyl-CoA (alpha-branch). Mycolic beta-ketoester formed by condensation of the activated meromycolic chain and the carboxylated acyl chain, upon reduction, leads to the mature mycolate, TMM (trehalose monomycolate). Mycolyltransferase (Ag85) then catalyzes the transfer of a mycolate from TMM to the cell wall arabinogalactan and to other TMMs to form mAGP and TDM (trehalose dimycolate), respectively.
